Organism: Dioscorea dumetorum
Source: MapMan bin assignment (PLAZA 5.0)

Genes assigned to this bin (7):
DDU787G0003, DDU353G0021, DDU521G0020, DDU662G0007, DDU613G0097, DDU512G0394, DDU556G0573

MapMan bin: Protein modification > phosphorylation > protein serine/threonine phosphatase superfamily > PPP Fe-Zn-dependent phosphatase families > PP2A-class  phosphatase complexes > regulatory component B
Identifier: 18.4.25.1.2.2
Parent bin: Protein modification > phosphorylation > protein serine/threonine phosphatase superfamily > PPP Fe-Zn-dependent phosphatase families > PP2A-class  phosphatase complexes
